assimilatory sulfate reduction II

Organism: Zea mays NC358
Source: MaizeGDB_E2P2_NC358 E2P2 pathway table (computationally predicted pathway/genome database)

Reactions in order:
1. H+ + sulfate + ATP => adenosine 5'-phosphosulfate + diphosphate (EC 2.7.7.4; SULFATE-ADENYLYLTRANS-RXN)
   enzyme: sulfate adenylyltransferase, encoded by Zm00037ab057100, Zm00037ab090020, Zm00037ab217350, Zm00037ab406500
2. adenosine 5'-phosphosulfate + 2 glutathione => 2 H+ + sulfite + AMP + glutathione disulfide (EC 1.8.4.9; 1.8.4.9-RXN)
   enzyme: adenylyl-sulfate reductase (glutathione), encoded by Zm00037ab105800, Zm00037ab138150, Zm00037ab326850, Zm00037ab364560
3. sulfite + 6 reduced ferredoxin [iron-sulfur] cluster + 8 H+ => hydrogen sulfide + 6 oxidized ferredoxin [iron-sulfur] cluster + 3 H2O (EC 1.8.7.1; SULFITE-REDUCTASE-FERREDOXIN-RXN)
   enzyme: assimilatory sulfite reductase (ferredoxin), encoded by Zm00037ab296450

Genes (9): Zm00037ab057100, Zm00037ab090020, Zm00037ab217350, Zm00037ab406500, Zm00037ab105800, Zm00037ab138150, Zm00037ab326850, Zm00037ab364560, Zm00037ab296450

Identifier: SULFMETII-PWY
Synonyms: sulfur metabolism; sulfur assimilation
Pathway class: Assimilatory Sulfate Reduction
Linked pathways: adenosine 5'-phosphosulfate -> sulfate activation for sulfonation; hydrogen sulfide -> L-cysteine biosynthesis I
Evidence in the reference record: computational

Summary (from the reference record of this pathway):
Plants serve as nutritional sulfur sources for animals. In higher plants, sulfur metabolism starts with sulfate which is acquired from soil by plant roots. The uptake of sulfate into roots and subsequent transport to leaves are mediated by sulfate transporter(s). Sulfate must be reduced before it can be incorporated into organic compounds. The reduction of sulfate to sulfide involves several intermediates. First, sulfur is activated to APS (adenosine 5'-phosphosulfate). Next, the activated form, APS, enters either the reductive sulfate assimilation pathway involving APS reductase and sulfite reductase, or the sulfation pathway involving APS kinase. The sulfation pathway is a minor pathway for sulfate assimilation. Its product PAPS is used as a sulfuryl donor in sulfotransferase reactions where a sulfate group is added to an oxygen moiety to form a sulfate ester bond. One example is the biosynthesis of glucosinolates. In the reductive assimilation pathway, sulfide is incorporated into cysteine, and later into methionine (L-methionine biosynthesis II (plants)), which are the two major sulfur-containing organic compounds in plants. Interesting points of the pathway enzymes: OAS thiol-lyase (OAS-TL) and serine acetyltransferase (SAT) can form an enzyme complex and the formation of the complex is thought to play an important role in enzyme regulation. In the complex form, SAT activity is high, whereas OAS-TL activity is low. When the complex dissociates, SAT becomes inactive and OAS-TL is more active. The formation of the complex is regulated by the concentration of OAS (O-acetylserine) and sulfide, where OAS triggers the dissociation of the complex and sulfide counteracts the effect of OAS. When sulfur supply is available, the enzyme complex forms and more OAS accumulate by active SAT. OAS is subsequently converted to cysteine by free, unbound OAS-TL which is in excess supply in the cell. When the plant is under deficient sulfur supply, OAS accumulates as a result. OAS triggers the dissociation of the complex and SAT becomes inactive to ensure no additional OAS is generated. Regulation of the pathway: In addition to the above mentioned enzyme regulation mechanism, sulfate assimilation is developmentally regulated. The highest activities of sulfate assimilation enzymes are found in growing tissues including young leaves and root tips where there is a high demand for cysteine and metionine for protein biosynthesis. The pathway is also regulated by supply of the reductants, glutathione for APS reductase and ferredoxin for sulfite reductase. In photosynthetic leaves, photosynthesis is the ultimate source of electrons. In leaves, the activity of sulfite reductase was shown directly linked to circadian phasing. Gene expression of sulfate assimilation enzymes is also found induced by sulfur deficiency conditions, exposure of plants to heavy metals, and oxidative stress. See more in reviews[PMID 16307301].
